MapMan bin: Chromatin organisation > histone chaperone activities > CAF1 histone chaperone complex > component CAF1a/FAS1
Species: Tarenaya hassleriana
Database: MapMan bin assignment (PLAZA 5.0)
Identifier: 12.2.1.1
Parent bin: Chromatin organisation > histone chaperone activities > CAF1 histone chaperone complex

Genes assigned to this bin (2):
- THA.LOC104805689
- THA.LOC104822010
